One subsystem of Gut microbiome atlas model msp_0270, a genome-scale metabolic model of unclassified Clostridiales 5 (metagenomic species pangenome msp_0270): 8 reactions.
The model file names no subsystems; reactions are grouped by the subsystem or pathway that their identifiers have in BiGG, VMH, KEGG or MetaCyc, so a group may be only a fragment of its pathway.

1. Oxalosuccinate:NADP+ oxidoreductase (decarboxylating), EC 1.1.1.42
   H+ + Oxalosuccinate -> CO2 + 2-Oxoglutarate  (cytosol)

2. 2-oxoglutarate:ferredoxin oxidoreductase (decarboxylating), EC 1.2.7.3
   CoA + 2-Oxoglutarate + 2 Oxidizedferredoxin -> CO2 + 2 H+ + Succinyl-CoA + 2 Reducedferredoxin  (cytosol)

3. Pyruvate:carbon-dioxide ligase (ADP-forming), EC 6.4.1.1
   ATP + Pyruvate + H2CO3 <-> ADP + Phosphate + Oxaloacetate + H+  (cytosol)

4. (S)-Malate hydro-lyase, EC 4.2.1.2
   L-Malate <-> H2O + Fumarate  (cytosol)

5. Succinate:ubiquinone oxidoreductase, EC 1.3.5.1
   Succinate + Q <-> Fumarate + QH2  (cytosol)

6. citrate hydro-lyase, EC 4.2.1.3, 4.2.1.4
   Citrate <-> H2O + cis-Aconitate  (cytosol)

7. isocitrate hydro-lyase, EC 4.2.1.3
   Isocitrate <-> H2O + cis-Aconitate  (cytosol)

8. Isocitrate:NADP+ oxidoreductase (decarboxylating), EC 1.1.1.42
   NADPH + H+ + Oxalosuccinate -> NADP + Isocitrate  (cytosol)

Subsystem: Citrate cycle (TCA cycle)